Thiamine diphosphate biosynthesis in Paenibacillus paeoniae

Class: Cofactor biosynthesis. Proteins placed by automatic annotation (unreviewed entries).

Sub-pathway: thiamine diphosphate from thiamine phosphate
Step 1 of 1: thiamine-phosphate kinase (EC 2.7.4.16). Genes: thiL (DX130_20910, A0A371P691)
  thiamine phosphate + ATP = thiamine diphosphate + ADP [RHEA:15913]

Not placed at a step:
Member: glycine oxidase (EC 1.4.3.19). Genes: thiO (DX130_24765, A0A371P0B8)
  glycine + O2 + H2O = glyoxylate + H2O2 + NH4(+) [RHEA:11532]
Member: tRNA uracil 4-sulfurtransferase (EC 2.8.1.4). Genes: thiI (DX130_03975, A0A371PJ29)
  [ThiI sulfur-carrier protein]-S-sulfanyl-L-cysteine + a uridine in tRNA + 2 reduced [2Fe-2S]-[ferredoxin] + ATP + H(+) = [ThiI sulfur-carrier protein]-L-cysteine + a 4-thiouridine in tRNA + 2 oxidized [2Fe-2S]-[ferredoxin] + AMP + diphosphate [RHEA:24176]
  [ThiS sulfur-carrier protein]-C-terminal Gly-Gly-AMP + S-sulfanyl-L-cysteinyl-[cysteine desulfurase] + AH2 = [ThiS sulfur-carrier protein]-C-terminal-Gly-aminoethanethioate + L-cysteinyl-[cysteine desulfurase] + A + AMP + 2 H(+) [RHEA:43340]
Member: phosphomethylpyrimidine synthase (EC 4.1.99.17). Genes: thiC (DX130_24745, A0A371P284)
  5-amino-1-(5-phospho-beta-D-ribosyl)imidazole + S-adenosyl-L-methionine = 4-amino-2-methyl-5-(phosphooxymethyl)pyrimidine + CO + 5'-deoxyadenosine + formate + L-methionine + 3 H(+) [RHEA:24840]
Member: thiazole synthase (EC 2.8.1.10). Genes: thiG (DX130_24760, A0A371P0B3)
  [ThiS sulfur-carrier protein]-C-terminal-Gly-aminoethanethioate + 2-iminoacetate + 1-deoxy-D-xylulose 5-phosphate = [ThiS sulfur-carrier protein]-C-terminal Gly-Gly + 2-[(2R,5Z)-2-carboxy-4-methylthiazol-5(2H)-ylidene]ethyl phosphate + 2 H2O + H(+) [RHEA:26297]
